A KEGG organism pathway
Organism: Geobacillus thermoleovorans KCTC 3570 (Prokaryotes > Bacteria > Bacilli > Geobacillus)
The steps and any description are KEGG's general ones. This genome's genes are matched to them by orthology.

[Reaction sequence 1]
1) Uracil <=> 5,6-Dihydrouracil. 5,6-Dihydrouracil + NAD+ <=> Uracil + NADH + H+ (R00977, EC 1.3.1.1). Catalysed by dihydropyrimidine dehydrogenase (NAD+) subunit PreT: GT3570_06805; dihydropyrimidine dehydrogenase (NAD+) subunit PreA: GT3570_06810.
2) 5,6-Dihydrouracil <=> 3-Ureidopropionate. 5,6-Dihydrouracil + H2O <=> 3-Ureidopropionate (R02269, EC 3.5.2.2). Catalysed by dihydropyrimidinase: GT3570_06815.
3) 3-Ureidopropionate => beta-Alanine. 3-Ureidopropionate + H2O <=> beta-Alanine + CO2 + Ammonia (R00905, EC 3.5.1.6). Catalysed by beta-ureidopropionase: GT3570_06800.
4) New starting compound: Thymine <=> (R)-5,6-Dihydrothymine. (R)-5,6-Dihydrothymine + NAD+ <=> Thymine + NADH + H+ (R11026, EC 1.3.1.1). Catalysed by dihydropyrimidine dehydrogenase (NAD+) subunit PreT: GT3570_06805; dihydropyrimidine dehydrogenase (NAD+) subunit PreA: GT3570_06810.
5) (R)-5,6-Dihydrothymine <=> (R)-3-Ureidoisobutyrate. (R)-5,6-Dihydrothymine + H2O <=> (R)-3-Ureidoisobutyrate (R03055, EC 3.5.2.2). Catalysed by dihydropyrimidinase: GT3570_06815.
6) (R)-3-Ureidoisobutyrate => (R)-3-Amino-2-methylpropanoate. (R)-3-Ureidoisobutyrate + H2O <=> (R)-3-Amino-2-methylpropanoate + CO2 + Ammonia (R04666, EC 3.5.1.6). Catalysed by beta-ureidopropionase: GT3570_06800.

[Reaction sequence 2]
1) UMP <=> UDP. ATP + UMP <=> ADP + UDP (R00158, EC 2.7.4.22). Catalysed by uridylate kinase: pyrH (GT3570_05900).
2) UDP <=> UTP. ATP + UDP <=> ADP + UTP (R00156, EC 2.7.4.6). Catalysed by nucleoside-diphosphate kinase: GT3570_10520.
3) UTP => CTP. ATP + UTP + Ammonia <=> ADP + Orthophosphate + CTP (R00571, EC 6.3.4.2). Catalysed by CTP synthase: GT3570_16645. Alternatively: ATP + UTP + L-Glutamine + H2O <=> ADP + Orthophosphate + CTP + L-Glutamate (R00573, EC 6.3.4.2). Catalysed by CTP synthase: GT3570_16645.
4) CTP <=> CDP. ATP + CDP <=> ADP + CTP (R00570, EC 2.7.4.6). Catalysed by nucleoside-diphosphate kinase: GT3570_10520.

[Reaction sequence 3]
1) ADP => dADP. dADP + Thioredoxin disulfide + H2O <=> Thioredoxin + ADP (R02017, EC 1.17.4.1). Catalysed by ribonucleoside-diphosphate reductase alpha chain: GT3570_04405, GT3570_11740; ribonucleoside-diphosphate reductase beta chain: GT3570_04410, GT3570_13555.
2) dADP => dATP. ATP + dADP <=> ADP + dATP (R01137, EC 2.7.4.6). Catalysed by nucleoside-diphosphate kinase: GT3570_10520.
3) New starting compound: GDP => dGDP. dGDP + Thioredoxin disulfide + H2O <=> GDP + Thioredoxin (R02019, EC 1.17.4.1). Catalysed by ribonucleoside-diphosphate reductase alpha chain: GT3570_04405, GT3570_11740; ribonucleoside-diphosphate reductase beta chain: GT3570_04410, GT3570_13555.
4) dGDP => dGTP. ATP + dGDP <=> ADP + dGTP (R01857, EC 2.7.4.6). Catalysed by nucleoside-diphosphate kinase: GT3570_10520.
5) New starting compound: CDP => dCDP. dCDP + Thioredoxin disulfide + H2O <=> Thioredoxin + CDP (R02024, EC 1.17.4.1). Catalysed by ribonucleoside-diphosphate reductase alpha chain: GT3570_04405, GT3570_11740; ribonucleoside-diphosphate reductase beta chain: GT3570_04410, GT3570_13555.
6) dCDP <=> dCTP. ATP + dCDP <=> ADP + dCTP (R02326, EC 2.7.4.6). Catalysed by nucleoside-diphosphate kinase: GT3570_10520.
7) New starting compound: UDP => dUDP. dUDP + Thioredoxin disulfide + H2O <=> Thioredoxin + UDP (R02018, EC 1.17.4.1). Catalysed by ribonucleoside-diphosphate reductase alpha chain: GT3570_04405, GT3570_11740; ribonucleoside-diphosphate reductase beta chain: GT3570_04410, GT3570_13555.
8) dUDP <=> dUTP. ATP + dUDP <=> ADP + dUTP (R02331, EC 2.7.4.6). Catalysed by nucleoside-diphosphate kinase: GT3570_10520.

[Reaction sequence 4]
1) L-Glutamine => Carbamoyl phosphate. 2 ATP + L-Glutamine + HCO3- + H2O <=> 2 ADP + Orthophosphate + L-Glutamate + Carbamoyl phosphate (R00575, EC 6.3.5.5). Catalysed by carbamoyl-phosphate synthase large subunit: GT3570_03885, GT3570_05415, GT3570_15245; carbamoyl-phosphate synthase small subunit: GT3570_03880, GT3570_05410.
2) Carbamoyl phosphate => N-Carbamoyl-L-aspartate. Carbamoyl phosphate + L-Aspartate <=> Orthophosphate + N-Carbamoyl-L-aspartate (R01397, EC 2.1.3.2). Catalysed by aspartate carbamoyltransferase catalytic subunit: GT3570_05400.
3) N-Carbamoyl-L-aspartate <=> (S)-Dihydroorotate. (S)-Dihydroorotate + H2O <=> N-Carbamoyl-L-aspartate (R01993, EC 3.5.2.3). Catalysed by dihydroorotase: GT3570_05405.
4) (S)-Dihydroorotate <=> Orotate. (S)-Dihydroorotate + NAD+ <=> Orotate + H+ + NADH (R01869, EC 1.3.1.14). Catalysed by dihydroorotate dehydrogenase electron transfer subunit: GT3570_05420; dihydroorotate dehydrogenase (NAD+) catalytic subunit: GT3570_05425.
5) Orotate + 5-Phospho-alpha-D-ribose 1-diphosphate <=> Orotidine 5'-phosphate. Orotidine 5'-phosphate + Diphosphate <=> Orotate + 5-Phospho-alpha-D-ribose 1-diphosphate (R01870, EC 2.4.2.10). Catalysed by orotate phosphoribosyltransferase: GT3570_05435.
6) Orotidine 5'-phosphate => UMP. Orotidine 5'-phosphate <=> UMP + CO2 (R00965, EC 4.1.1.23). Catalysed by orotidine-5'-phosphate decarboxylase: GT3570_05430.

[Reaction sequence 5 (genes listed for only part of it)]
1) UDP => dUDP. Reaction R02018 (GT3570_04405, GT3570_11740, GT3570_04410, GT3570_13555), as in step 7 of reaction sequence 3.
2) dUDP <=> dUTP. Reaction R02331 (GT3570_10520), as in step 8 of reaction sequence 3.
3) dUTP => dUMP. Reaction R02100. No gene is listed for this step.
4) dUMP => dTMP. dUMP + 5,10-Methylenetetrahydrofolate <=> Dihydrofolate + dTMP (R02101, EC 2.1.1.45). Catalysed by thymidylate synthase: GT3570_08490.
5) dTMP => dTDP. ATP + dTMP <=> ADP + dTDP (R02094, EC 2.7.4.9). Catalysed by dTMP kinase: GT3570_00115.
6) dTDP <=> dTTP. ATP + dTDP <=> ADP + dTTP (R02093, EC 2.7.4.6). Catalysed by nucleoside-diphosphate kinase: GT3570_10520.

[Further reactions]
Uracil => UMP. UMP + Diphosphate <=> Uracil + 5-Phospho-alpha-D-ribose 1-diphosphate (R00966, EC 2.4.2.9). Catalysed by uracil phosphoribosyltransferase: upp (GT3570_16530); pyrimidine operon attenuation protein / uracil phosphoribosyltransferase: GT3570_05390.
UMP => Uridine. UMP + H2O <=> Uridine + Orthophosphate (R00963, EC 3.1.3.5). Catalysed by 5'-nucleotidase: GT3570_08425, GT3570_14575.
Uridine => UMP. ATP + Uridine <=> ADP + UMP (R00964, EC 2.7.1.48). Catalysed by uridine kinase: GT3570_12480, GT3570_00915.
Uracil <=> Pseudouridine 5'-phosphate. Uracil + D-Ribose 5-phosphate <=> Pseudouridine 5'-phosphate + H2O (R01055, EC 4.2.1.70). Catalysed by pseudouridylate synthase: GT3570_06560.
Uridine => UMP. UTP + Uridine <=> UDP + UMP (R00967). Catalysed by uridine kinase: GT3570_12480, GT3570_00915.
Uridine => UMP. GTP + Uridine <=> GDP + UMP (R00968, EC 2.7.1.48). Catalysed by uridine kinase: GT3570_12480, GT3570_00915.
Uridine => UMP. ITP + Uridine <=> IDP + UMP (R00970). Catalysed by uridine kinase: GT3570_12480, GT3570_00915.
Uridine <=> Uracil. Uridine + Orthophosphate <=> Uracil + alpha-D-Ribose 1-phosphate (R01876, EC 2.4.2.2). Catalysed by pyrimidine-nucleoside phosphorylase: deoA (GT3570_11020).
Uridine => UMP. dGTP + Uridine <=> dGDP + UMP (R01880). Catalysed by uridine kinase: GT3570_12480, GT3570_00915.
Uridine => UMP. dTTP + Uridine <=> dTDP + UMP (R02097). Catalysed by uridine kinase: GT3570_12480, GT3570_00915.
Uridine => UMP. dCTP + Uridine <=> dCDP + UMP (R02327). Catalysed by uridine kinase: GT3570_12480, GT3570_00915.
Uridine => UMP. dUTP + Uridine <=> dUDP + UMP (R02332). Catalysed by uridine kinase: GT3570_12480, GT3570_00915.
dUMP => dUDP. ATP + dUMP <=> ADP + dUDP (R02098, EC 2.7.4.9). Catalysed by dTMP kinase: GT3570_00115.
dUMP => Deoxyuridine. dUMP + H2O <=> Deoxyuridine + Orthophosphate (R02102, EC 3.1.3.5). Catalysed by 5'-nucleotidase: GT3570_08425, GT3570_14575.
Deoxyuridine => dUMP. ATP + Deoxyuridine <=> ADP + dUMP (R02099, EC 2.7.1.21). Catalysed by thymidine kinase: GT3570_16600.
Deoxyuridine <=> Uracil. Deoxyuridine + Orthophosphate <=> Uracil + 2-Deoxy-D-ribose 1-phosphate (R02484, EC 2.4.2.2). Catalysed by pyrimidine-nucleoside phosphorylase: deoA.
dTMP => Thymidine. dTMP + H2O <=> Thymidine + Orthophosphate (R01569, EC 3.1.3.5). Catalysed by 5'-nucleotidase: GT3570_08425, GT3570_14575.
Thymidine => dTMP. ATP + Thymidine <=> ADP + dTMP (R01567, EC 2.7.1.21). Catalysed by thymidine kinase: GT3570_16600.
Thymidine <=> Thymine + 2-Deoxy-D-ribose 1-phosphate. Thymidine + Orthophosphate <=> Thymine + 2-Deoxy-D-ribose 1-phosphate (R01570, EC 2.4.2.2). Catalysed by pyrimidine-nucleoside phosphorylase: deoA.
dTTP => dTMP. dTTP + H2O <=> dTMP + Diphosphate (R11323, EC 3.6.1.-). Catalysed by nucleoside triphosphate pyrophosphatase: GT3570_12830.
UTP => UMP. UTP + H2O <=> UMP + Diphosphate (R00662, EC 3.6.1.-). Catalysed by nucleoside triphosphate pyrophosphatase: GT3570_12830.
CTP => CMP. CTP + H2O <=> CMP + Diphosphate (R00515, EC 3.6.1.-). Catalysed by nucleoside triphosphate pyrophosphatase: GT3570_12830.
Cytosine <=> Cytidine. Cytidine + Orthophosphate <=> Cytosine + alpha-D-Ribose 1-phosphate (R02296, EC 2.4.2.2). Catalysed by pyrimidine-nucleoside phosphorylase: deoA.
Cytidine => CMP. ATP + Cytidine <=> ADP + CMP (R00513, EC 2.7.1.48). Catalysed by uridine kinase: GT3570_12480, GT3570_00915.
CMP => Cytidine. CMP + H2O <=> Cytidine + Orthophosphate (R00511, EC 3.1.3.5). Catalysed by 5'-nucleotidase: GT3570_08425, GT3570_14575.
Cytidine => CMP. UTP + Cytidine <=> UDP + CMP (R00516). Catalysed by uridine kinase: GT3570_12480, GT3570_00915.
CMP <=> CDP. ATP + CMP <=> ADP + CDP (R00512, EC 2.7.4.25). Catalysed by CMP/dCMP kinase: GT3570_10610.
dCMP => dUMP. dCMP + H2O <=> dUMP + Ammonia (R01663, EC 3.5.4.12). Catalysed by dCMP deaminase: GT3570_12205.
dCMP => Deoxycytidine. dCMP + H2O <=> Deoxycytidine + Orthophosphate (R01664, EC 3.1.3.5). Catalysed by 5'-nucleotidase: GT3570_08425, GT3570_14575.
dCMP <=> dCDP. ATP + dCMP <=> ADP + dCDP (R01665, EC 2.7.4.25). Catalysed by CMP/dCMP kinase: GT3570_10610.
2'-Deoxy-5-hydroxymethylcytidine-5'-diphosphate => 2'-Deoxy-5-hydroxymethylcytidine-5'-triphosphate. 2'-Deoxy-5-hydroxymethylcytidine-5'-diphosphate + ATP <=> 2'-Deoxy-5-hydroxymethylcytidine-5'-triphosphate + ADP (R00139, EC 2.7.4.6). Catalysed by nucleoside-diphosphate kinase: GT3570_10520.
Deoxycytidine => Deoxyuridine. Deoxycytidine + H2O <=> Deoxyuridine + Ammonia (R02485, EC 3.5.4.5). Catalysed by cytidine deaminase: GT3570_12075.
Cytidine => CMP. GTP + Cytidine <=> GDP + CMP (R00517, EC 2.7.1.48). Catalysed by uridine kinase: GT3570_12480, GT3570_00915.
Cytidine => CMP. dATP + Cytidine <=> dADP + CMP (R01548). Catalysed by uridine kinase: GT3570_12480, GT3570_00915.
Cytidine => Uridine. Cytidine + H2O <=> Uridine + Ammonia (R01878, EC 3.5.4.5). Catalysed by cytidine deaminase: GT3570_12075.
Cytidine => CMP. dGTP + Cytidine <=> dGDP + CMP (R02091). Catalysed by uridine kinase: GT3570_12480, GT3570_00915.
Cytidine => CMP. dCTP + Cytidine <=> dCDP + CMP (R02371). Catalysed by uridine kinase: GT3570_12480, GT3570_00915.
Cytidine => CMP. dUTP + Cytidine <=> dUDP + CMP (R02372). Catalysed by uridine kinase: GT3570_12480, GT3570_00915.
2',3'-Cyclic UMP => 3'-UMP. 2',3'-Cyclic UMP + H2O <=> 3'-UMP (R03538, EC 3.1.4.16). Catalysed by 2',3'-cyclic-nucleotide 2'-phosphodiesterase / 3'-nucleotidase: GT3570_15525; 2',3'-cyclic-nucleotide 2'-phosphodiesterase: GT3570_06140.
3'-UMP => Uridine. 3'-UMP + H2O <=> Uridine + Orthophosphate (R01877, EC 3.1.3.6). Catalysed by 2',3'-cyclic-nucleotide 2'-phosphodiesterase / 3'-nucleotidase: GT3570_15525.
2',3'-Cyclic CMP => 3'-CMP. 2',3'-Cyclic CMP + H2O <=> 3'-CMP (R03929, EC 3.1.4.16). Catalysed by 2',3'-cyclic-nucleotide 2'-phosphodiesterase / 3'-nucleotidase: GT3570_15525; 2',3'-cyclic-nucleotide 2'-phosphodiesterase: GT3570_06140.
3'-CMP => Cytidine. 3'-CMP + H2O <=> Cytidine + Orthophosphate (R02370, EC 3.1.3.6). Catalysed by 2',3'-cyclic-nucleotide 2'-phosphodiesterase / 3'-nucleotidase: GT3570_15525.

The pathway described above: Pyrimidine metabolism - Geobacillus thermoleovorans KCTC 3570
KEGG pathway gtk00240
Class: Metabolism > Nucleotide metabolism

[Modules complete in this genome]
Pyrimidine degradation, uracil => beta-alanine, thymine => 3-aminoisobutanoate (M00046)
Pyrimidine ribonucleotide biosynthesis, UMP => UDP/UTP,CDP/CTP (M00052)
Deoxyribonucleotide biosynthesis, ADP/GDP/CDP/UDP => dATP/dGTP/dCTP/dUTP (M00053)
